Regulon: Tp4g01350 targets
Species: Thellungiella parvula
Database: PlantRegMap
Method: promoter motif matches that lie in conserved elements or pass the FunTFBS conservation filter

Targets with a functional binding site (FunTFBS) (12):
Tp1g23340, Tp6g27370, Tp5g33320, Tp3g02680, Tp4g10310, Tp6g34370, Tp3g06810, Tp7g21560, Tp2g25740, Tp1g01140, Tp4g19130, Tp6g18020

Targets with a motif in a conserved element (106):
Tp1g00190, Tp1g02980, Tp1g05010, Tp1g06980, Tp1g08560, Tp1g08600, Tp1g09410, Tp1g10450, Tp1g13180, Tp1g13790, Tp1g15770, Tp1g16380, Tp1g17970, Tp1g21450, Tp1g35240, Tp1g35310, Tp1g40300, Tp1g41930, Tp2g00710, Tp2g00720, Tp2g04750, Tp2g13410, Tp2g16720, Tp2g17530, Tp2g20040,
Tp2g20380, Tp2g23410, Tp3g00240, Tp3g01410, Tp3g03550, Tp3g08960, Tp3g09180, Tp3g13810, Tp3g14270, Tp3g19610, Tp3g24630, Tp3g30340, Tp3g32990, Tp3g34170, Tp4g01760, Tp4g12390, Tp4g12690, Tp4g13230, Tp4g17240, Tp4g19370, Tp4g24090, Tp4g27000, Tp4g27430, Tp4g28060, Tp4g29840,
Tp5g00630, Tp5g04780, Tp5g06560, Tp5g07000, Tp5g07540, Tp5g07550, Tp5g08690, Tp5g10950, Tp5g10970, Tp5g11620, Tp5g14670, Tp5g14680, Tp5g14780, Tp5g17250, Tp5g20990, Tp5g23470, Tp5g25260, Tp5g25750, Tp5g26600, Tp5g27090, Tp5g27770, Tp5g28360, Tp5g28630, Tp5g29110, Tp5g31110,
Tp5g31140, Tp5g32500, Tp5g34680, Tp5g35890, Tp6g13730, Tp6g15450, Tp6g15460, Tp6g20910, Tp6g23310, Tp6g25310, Tp6g30810, Tp6g32420, Tp6g33300, Tp6g36940, Tp6g40750, Tp7g14330, Tp7g16390, Tp7g18010, Tp7g22360, Tp7g22850, Tp7g23580, Tp7g23830, Tp7g24870, Tp7g27670, Tp7g28890,
Tp7g31280, Tp7g31980, Tp7g33480, Tp7g34060, Tp7g35280, Tp7g37130
